FMN biosynthesis in Nonomuraea montanisoli

Class: Cofactor biosynthesis. Proteins placed by automatic annotation (unreviewed entries).

Sub-pathway: FMN from riboflavin (ATP route)
Step 1 of 1: riboflavin kinase (EC 2.7.1.26); FAD synthase (EC 2.7.7.2). Genes: HTZ77_36530 (A0A7Y6M7P0)
  riboflavin + ATP = FMN + ADP + H(+) [RHEA:14357]
  FMN + ATP + H(+) = FAD + diphosphate [RHEA:17237]
